Riboflavin metabolism - Egretta garzetta (little egret)
KEGG pathway egz00740
Organism: Egretta garzetta (little egret) (Eukaryotes > Animals > Birds > other Neoaves)
Projected from a reference pathway through KEGG orthologs, so not all of it need apply to this organism.
Only part of this genome's gene assignments is listed here.
Class: Metabolism > Metabolism of cofactors and vitamins

Reactions
Riboflavin => FMN. ATP + Riboflavin <=> ADP + FMN (R00549, EC 2.7.1.26). Catalysed by riboflavin kinase: 104123227, RFK (104123827).
FMN => FAD. ATP + FMN <=> Diphosphate + FAD (R00161, EC 2.7.7.2). Catalysed by FAD synthetase: FLAD1 (104127243).
FMN => Riboflavin. FMN + H2O <=> Riboflavin + Orthophosphate (R00548, EC 3.1.3.2). Catalysed by low molecular weight phosphotyrosine protein phosphatase: ACP1 (104122157); lysosomal acid phosphatase: ACP2 (104134107).
FAD => FMN. FAD + H2O <=> AMP + FMN (R00160, EC 3.6.1.9). Catalysed by ectonucleotide pyrophosphatase/phosphodiesterase family member 1/3: ENPP1 (104131213), ENPP3 (104131215).
